Organism: Streptomyces gilvosporeus. Proteins placed by automatic annotation (unreviewed entries).

Sub-pathway: sirohydrochlorin from precorrin-2
Step 1 of 1: precorrin-2 dehydrogenase (EC 1.3.1.76). Genes: B1H19_09745 (A0A1V0TND0)
  precorrin-2 + NAD(+) = sirohydrochlorin + NADH + 2 H(+) [RHEA:15613]

Pathway: siroheme biosynthesis (porphyrin-containing compound metabolism) in Streptomyces gilvosporeus.
